One subsystem of Gut microbiome atlas model msp_1180, a genome-scale metabolic model of unclassified RF39 Mollicutes (metagenomic species pangenome msp_1180): 10 reactions.
The model file names no subsystems; reactions are grouped by the subsystem or pathway that their identifiers have in BiGG, VMH, KEGG or MetaCyc, so a group may be only a fragment of its pathway.

1. L-Serine hydro-lyase (adding indoleglycerol-phosphate), EC 4.2.1.20
   L-Serine + indol → H2O + L-Tryptophan  (cytosol)

2. Phosphoenolpyruvate:D-erythrose-4-phosphate, EC 2.5.1.54, 4.1.2.15
   H2O + Phosphoenolpyruvate + D-Erythrose4-phosphate → Phosphate + H+ + DAHP  (cytosol)

3. 2-Dehydro-3-deoxy-D-arabino-heptonate 7-phosphate phosphate-lyase, EC 4.2.3.4, 4.6.1.3
   DAHP → Phosphate + H+ + 5-Dehydroquinate  (cytosol)

4. 3-Dehydroquinate hydro-lyase, EC 4.2.1.10
   5-Dehydroquinate → H2O + 3-Dehydroshikimate  (cytosol)

5. Shikimate:NADP+ 5-oxidoreductase, EC 1.1.1.25, 1.1.1.282
   NADP + Shikimate ⇌ NADPH + H+ + 3-Dehydroshikimate  (cytosol)

6. (1S,2R)-1-C-(indol-3-yl)glycerol 3-phosphate, EC 4.1.2.8, 4.2.1.20
   Glyceraldehyde3-phosphate + indol → Indoleglycerol phosphate  (cytosol)

7. ATP:shikimate 3-phosphotransferase, EC 2.7.1.71
   ATP + Shikimate → ADP + 3-phosphoshikimate  (cytosol)

8. Phosphoenolpyruvate:3-phosphoshikimate, EC 2.5.1.19
   Phosphoenolpyruvate + 3-phosphoshikimate ⇌ Phosphate + H+ + 5-O--1-Carboxyvinyl-3-phosphoshikimate  (cytosol)

9. 5-O-(1-Carboxyvinyl)-3-phosphoshikimate phosphate-lyase, EC 4.2.3.5
   5-O--1-Carboxyvinyl-3-phosphoshikimate → Phosphate + H+ + Chorismate  (cytosol)

10. Chorismate pyruvatemutase, EC 5.4.99.5
   Chorismate → Prephenate  (cytosol)

Subsystem: Phenylalanine, tyrosine and tryptophan biosynthesis